Organism: Acidothermus cellulolyticus 11B. Proteins placed by automatic annotation (unreviewed entries).

Member: UDP-N-acetylglucosamine diphosphorylase (EC 2.7.7.23); glucosamine-1-phosphate N-acetyltransferase (EC 2.3.1.157). Genes: glmU (Acel_1947, A0LWA9)
  N-acetyl-alpha-D-glucosamine 1-phosphate + UTP + H(+) = UDP-N-acetyl-alpha-D-glucosamine + diphosphate [RHEA:13509]
  alpha-D-glucosamine 1-phosphate + acetyl-CoA = N-acetyl-alpha-D-glucosamine 1-phosphate + CoA + H(+) [RHEA:13725]

Pathway: LPS lipid A biosynthesis (bacterial outer membrane biogenesis) in Acidothermus cellulolyticus 11B.
